Pathway: Carbon fixation in photosynthetic organisms - Microbacterium protaetiae
KEGG pathway mprt00710
Organism: Microbacterium protaetiae (Prokaryotes > Bacteria > Actinomycetota > Microbacterium)
Projected from a reference pathway through KEGG orthologs, so not all of it need apply to this organism.
Class: Metabolism > Energy metabolism

Reductive pentose phosphate cycle (Calvin cycle) (module M00165, partly present)
1) CO2 + D-Ribulose 1,5-bisphosphate => 3-Phospho-D-glycerate. Reaction R00024. No gene is listed for this step.
2) 3-Phospho-D-glycerate => 3-Phospho-D-glyceroyl phosphate. ATP + 3-Phospho-D-glycerate <=> ADP + 3-Phospho-D-glyceroyl phosphate (R01512, EC 2.7.2.3). Catalysed by phosphoglycerate kinase: ET475_17270.
3) 3-Phospho-D-glyceroyl phosphate => D-Glyceraldehyde 3-phosphate. D-Glyceraldehyde 3-phosphate + Orthophosphate + NAD+ <=> 3-Phospho-D-glyceroyl phosphate + NADH + H+ (R01061, EC 1.2.1.12). Catalysed by glyceraldehyde 3-phosphate dehydrogenase (phosphorylating): gap (ET475_17275).
4) D-Glyceraldehyde 3-phosphate <=> Glycerone phosphate (R01015, EC 5.3.1.1). Catalysed by triosephosphate isomerase (TIM): ET475_09055, ET475_17265.
5) D-Glyceraldehyde 3-phosphate + Glycerone phosphate => D-Fructose 1,6-bisphosphate. D-Fructose 1,6-bisphosphate <=> Glycerone phosphate + D-Glyceraldehyde 3-phosphate (R01068, EC 4.1.2.13). Catalysed by fructose-bisphosphate aldolase, class II: fbaA (ET475_13780).
6) D-Fructose 1,6-bisphosphate => D-Fructose 6-phosphate. D-Fructose 1,6-bisphosphate + H2O <=> D-Fructose 6-phosphate + Orthophosphate (R00762, EC 3.1.3.11). Catalysed by fructose-1,6-bisphosphatase II: glpX (ET475_13785).
7) D-Fructose 6-phosphate + D-Glyceraldehyde 3-phosphate <=> D-Erythrose 4-phosphate + D-Xylulose 5-phosphate (R01067, EC 2.2.1.1). Catalysed by transketolase: ET475_06350, ET475_06355, ET475_17225.
8) D-Erythrose 4-phosphate + Glycerone phosphate => Sedoheptulose 1,7-bisphosphate. Sedoheptulose 1,7-bisphosphate <=> Glycerone phosphate + D-Erythrose 4-phosphate (R01829, EC 4.1.2.13). Catalysed by fructose-bisphosphate aldolase, class II: fbaA.
9) From the product of step 7: D-Erythrose 4-phosphate + D-Fructose 6-phosphate => Sedoheptulose 7-phosphate + D-Glyceraldehyde 3-phosphate. Sedoheptulose 7-phosphate + D-Glyceraldehyde 3-phosphate <=> D-Erythrose 4-phosphate + D-Fructose 6-phosphate (R08575, EC 2.2.1.2). Catalysed by transaldolase: tal (ET475_17230).
10) From the product of step 8: Sedoheptulose 1,7-bisphosphate => Sedoheptulose 7-phosphate. Reaction R01845. No gene is listed for this step.
11) Sedoheptulose 7-phosphate + D-Glyceraldehyde 3-phosphate <=> D-Ribose 5-phosphate + D-Xylulose 5-phosphate (R01641, EC 2.2.1.1). Catalysed by transketolase: ET475_06350, ET475_06355, ET475_17225.
12) D-Ribose 5-phosphate <=> D-Ribulose 5-phosphate (R01056, EC 5.3.1.6). Catalysed by ribose 5-phosphate isomerase B: ET475_09050, ET475_16785.
13) From the product of step 11: D-Xylulose 5-phosphate => D-Ribulose 5-phosphate. D-Ribulose 5-phosphate <=> D-Xylulose 5-phosphate (R01529, EC 5.1.3.1). Catalysed by ribulose-phosphate 3-epimerase: rpe (ET475_15420).
14) D-Ribulose 5-phosphate => D-Ribulose 1,5-bisphosphate. Reaction R01523. No gene is listed for this step.

Further reactions
  Oxaloacetate => (S)-Malate. (S)-Malate + NAD+ <=> Oxaloacetate + NADH + H+ (R00342, EC 1.1.1.37). Catalysed by malate dehydrogenase: ET475_07995.
